Alcaligenes sp. CHO6 (Dengtongchu/Genome-metabolic-model), a genome-scale metabolic model of Alcaligenes sp. CHO6: subsystems with one or two reactions
The model file names no subsystems; reactions are grouped by the subsystem or pathway that their identifiers have in BiGG, VMH, KEGG or MetaCyc, so a group may be only a fragment of its pathway.

1. 3-oxoadipyl-CoA thiolase, EC 2.3.1.16, 2.3.1.174
   CoA + 3-Oxoadipyl-CoA → Acetyl-CoA + Succinyl-CoA  (cytosol)
   Genes: WP_003802997.1 or WP_131071552.1
2. 4 carboxymuconolactone decarboxylase, EC 4.1.1.44
   4-Carboxymuconolactone + H+ → 5-Oxo-4,5-dihydrofuran-2-acetate + CO2  (cytosol)
   Genes: WP_003804288.1
Subsystem: Benzoate degradation

1. 4-Aminobutyraldehyde:NAD+ oxidoreductase, EC 1.2.1.3
   4-Aminobutanal + H2O + NADP+ ⇌ 4-Aminobutanoate + 2 H+ + NADPH  (cytosol)
   Genes: WP_003803636.1 or WP_059318770.1
Subsystem: Urea cycle and metabolism of amino groups

1. Aldehyde dehydrogenase  4 hydroxyphenylacetaldehyde  NAD, EC 1.2.1.53
   4-Hydroxyphenylacetaldehyde + H2O + NAD+ ⇌ 4-Hydroxyphenylacetate + 2 H+ + NADH  (cytosol)
2. OPET decarboxylase
   5-Carboxy-2-oxohept-3-enedioate + H+ → 2-Hydroxyhepta-2-4-dienedioate + CO2  (cytosol)
   Genes: WP_003800679.1
Subsystem: Aromatic Acid Breakdown

1. 4 hydroxy benzyl alcohol dehydrogenase
   4-Hydroxy-benzyl alcohol + NAD+ ⇌ 4-Hydroxybenzaldehyde + H+ + NADH  (cytosol)
Subsystem: Cofactor and Prosthetic Group Biosynthesis, Thiamine Metabolism

1. Phosphoacetylglucosamine mutase, EC 5.4.2.3
   N-Acetyl-D-glucosamine 6-phosphate ⇌ N-Acetyl-D-glucosamine 1-phosphate  (cytosol)
Subsystem: Aminosugars metabolism

1. Acid phosphatase (FMN), EC 3.1.3.102, 3.1.3.2
   FMN C17H19N4O9P + H2O → Phosphate + Riboflavin C17H20N4O6  (cytosol)
   Genes: WP_039943261.1
2. GTP cyclohydrolase II
   GTP + 3 H2O → 2 5 Diamino 6 hydroxy 4 5 phosphoribosylamino pyrimidine + Formate + 2 H+ + Diphosphate  (cytosol)
   Genes: WP_003802373.1
Subsystem: Riboflavin metabolism

1. Acetoin dehydrogenase
   R Acetoin + CoA + NAD+ → Acetaldehyde + Acetyl-CoA + H+ + NADH  (cytosol)
   Genes: WP_240208762.1 or WP_336580147.1
Subsystem: Alternate Carbon, Butanediol Metabolism

1. Acylphosphatase (2), EC 3.6.1.7
   Acetyl phosphate + H2O → Acetate + H+ + Phosphate  (cytosol)
   Genes: WP_003804883.1
Subsystem: Pyruvate Met

1. Adenosine kinase
   Adenosine + GTP → AMP + GDP + H+  (cytosol)
   Genes: WP_059318259.1
2. Adenosine kinase
   Adenosine + DGTP → AMP + DGDP + H+  (cytosol)
   Genes: WP_059318259.1
Subsystem: Purine synthesis

1. 4 amino 5 hydroxymethyl 2 methylpyrimidine synthetase
   5-amino-1-(5-phospho-D-ribosyl)imidazole + H2O → 4-Amino-5-hydroxymethyl-2-methylpyrimidine + Glycolaldehyde + 0.5 O2 + Phosphate  (cytosol)
   Genes: WP_131070917.1 or WP_240209482.1
Subsystem: Coenzymes and prosthetic groups

1. Phosphoribosylaminoimidazole carboxylase, EC 4.1.1.21
   5-amino-1-(5-phospho-D-ribosyl)imidazole + CO2 ⇌ 5-amino-1-(5-phospho-D-ribosyl)imidazole-4-carboxylate + H+  (cytosol)
   Genes: WP_003803624.1
Subsystem: IMP Biosynthesis

1. Pyruvate dehydrogenase (dihydrolipoamide dehydrogenase) reversible, EC 1.8.1.4
   Dihydrolipoamide + NAD+ → H+ + Lipoamide + NADH  (cytosol)
   Genes: WP_131070610.1 or WP_336579724.1
2. Oxoglutarate dehydrogenase (lipoamide), EC 1.2.4.2
   2-Oxoglutarate + H+ + Lipoamide ⇌ CO2 + S Succinyldihydrolipoamide  (cytosol)
   Genes: WP_003802517.1
Subsystem: TCA cycle

1. D-alanine transaminase, EC 2.6.1.21
   2-Oxoglutarate + D-Alanine ⇌ D-Glutamate + Pyruvate  (cytosol)
   Genes: WP_059318347.1
Subsystem: Stickland Reaction

1. Alcohol dehydrogenase  glycerol  NADP, EC 1.1.1.2, 1.1.1.21, 1.1.1.372, 1.1.1.72
   D-Glyceraldehyde + H+ + NADPH ⇌ Glycerol + NADP+  (cytosol)
   Genes: WP_059318038.1
2. D-Glyceraldehyde dehydrogenase, EC 1.2.1.3
   D-Glyceraldehyde + H2O + NAD+ → (R)-Glycerate + 2 H+ + NADH  (cytosol)
   Genes: WP_003803636.1 or WP_003804351.1 or WP_059318770.1 or WP_059318831.1 or WP_336580006.1
Subsystem: Glycerolipid metabolism

1. Alcohol dehydrogenase Propanal, EC 1.1.1.1, 1.1.1.2, 1.1.1.202, 1.1.1.21, 1.1.1.51
   H+ + NADH + Propanal ⇌ NAD+ + 1-Propanol  (cytosol)
   Genes: WP_059318038.1
Subsystem: 1 2 Propanediol Catabolism

1. SAMU3
   S-Adenosyl-L-methionine + 7 H+ + Uroporphyrinogen III → S-Adenosyl-L-homocysteine + Precorrin-1  (cytosol)
   Genes: WP_003799445.1
2. ALMPC
   S-Adenosyl-L-methionine + Precorrin-1 → S-Adenosyl-L-homocysteine + Dihydrosirohydrochlorin + 8 H+  (cytosol)
   Genes: WP_003799445.1
Subsystem: Vitamin B12 and protoheme metabolism

1. N-acetyl-D-mannosamine kinase
   N-Acetyl-D-mannosamine + ATP → N-Acetyl-D-mannosamine 6-phosphate + ADP + H+  (cytosol)
   Genes: WP_003802126.1
2. Catechol oxygen 2 3-oxidoreductasedecyclizing
   Catechol + O2 → 2-Hydroxymuconate semialdehyde  (cytosol)
Subsystem: Carbohydrate Metabolism

1. S-adenosylmethione:2-demthylmenaquinone methyltransferase (menaquinone 8)
   2-Demethylmenaquinone 8 + S-Adenosyl-L-methionine + H+ → S-Adenosyl-L-homocysteine + Menaquinol 8  (cytosol)
   Genes: WP_039943448.1
Subsystem: Ubiquinone Biosynthesis

1. B alanine pyruvate aminotransferase, EC 2.6.1.18
   Beta-Alanine + Pyruvate ⇌ L-Alanine + Malonate semialdehyde  (cytosol)
   Genes: WP_003803174.1
Subsystem: beta-Alanine metabolism

1. ATP:pantetheine-4'-phosphate adenylyltransferase, EC 2.7.7.3
   ATP + H+ + Pantetheine 4'-phosphate → Dephospho-CoA + Diphosphate  (cytosol)
   Genes: WP_003802378.1
Subsystem: Cofactor and Prosthetic Group Biosynthesis, Pantothenate and CoA Biosynthesis

1. Arginase, EC 3.5.3.1
   L-Arginine + H2O → Ornithine + Urea  (cytosol)
   Genes: WP_003799611.1
Subsystem: Urea cycle/amino group metabolism

1. Arginine/ornithine antiporter
   L-Arginine [extracellular space] + Ornithine [cytosol] ⇌ L-Arginine [cytosol] + Ornithine [extracellular space]
   Genes: WP_003800528.1 or WP_336580027.1
Subsystem: ARG transport

1. Beta-ureidopropionase, EC 3.5.1.6
   N-Carbamoyl-beta-alanine + H2O + 2 H+ → Beta-Alanine + CO2 + Ammonium  (cytosol)
   Genes: WP_003805656.1
2. DCTP deaminase, EC 3.5.4.13
   CTP + H2O + H+ → Ammonium + UTP  (cytosol)
   Genes: WP_003803918.1
Subsystem: Pyrimidine metabolism

1. Catalase, EC 1.11.1.21, 1.11.1.6
   2 Hydrogen peroxide → 2 H2O + O2  (cytosol)
   Genes: WP_003799113.1 or WP_219235382.1
2. Superoxide dismutase, EC 1.15.1.1
   2 H+ + 2 Superoxide anion → Hydrogen peroxide + O2  (cytosol)
   Genes: WP_003801491.1 or WP_240208760.1
Subsystem: ROS Detoxification

1. Choline dehydrogenase  FAD dependent, EC 1.1.99.1
   Choline + FAD → Betaine aldehyde + FADH2  (cytosol)
   Genes: WP_059318038.1
Subsystem: Other function

1. MNXR26399
   Carbon monoxide + 2 Oxidized ferredoxin + H2O ⇌ CO2 + 2 Reduced ferredoxin + 2 H+  (cytosol)
   Genes: WP_003802220.1 and WP_059318865.1 and WP_336580162.1
Subsystem: Carbon metabolism

1. Cyanide sulfurtransferase, EC 2.8.1.1
   Hydrogen cyanide + Thiosulfate → H+ + Sulfite + Thiocyanate  (cytosol)
   Genes: WP_237714429.1 or WP_336580153.1 or WP_442892586.1
Subsystem: Sulfite metabolism

1. DABA aminotransferase
   L-2,4-Diaminobutanoate + 2-Oxoglutarate + H+ ⇌ L-Aspartate 4-semialdehyde + L-Glutamate  (cytosol)
   Genes: WP_003802871.1 or WP_003804286.1
Subsystem: Alternate Carbon and Nitrogen source, Ectoine Metabolism

1. Dihydrofolate reductase (NAD+), EC 1.5.1.3
   7,8-Dihydrofolate + H+ + NADH → NAD+ + 5,6,7,8-Tetrahydrofolate  (cytosol)
   Genes: WP_000777555.1
Subsystem: One carbon pool by folate

1. 1,2-Dihydroxy-1,2-dihydrophenylacetyl-CoA Hydratase/Isomerase/Ketothiolase complex
   1,2-Dihydroxy-1,2-dihydrophenylacetyl-CoA + CoA + 2 H2O → (3S)-3-Hydroxyadipyl-CoA + Acetyl-CoA + Hydrogen + H+  (cytosol)
   Genes: WP_003799200.1 and WP_039943847.1 and WP_131071552.1
2. 3-hydroxyadipyl-CoA dehydrogenase
   (3S)-3-Hydroxyadipyl-CoA → Hydrogen + 3-Oxoadipyl-CoA  (cytosol)
   Genes: WP_003804779.1 and WP_219235477.1
Subsystem: Phenylacetyl-CoA pathway

1. 2 5 diketo D gluconate reductase
   2,5-diketo-D-gluconate + H+ + NADPH → 2-Dehydro-D-gluconate + NADP+  (cytosol)
2. Galacturonate dehydrogenase
   D-Galacturonate + H2O + NAD+ ⇌ D-Galactarate + 2 H+ + NADH  (cytosol)
Subsystem: Alternate Carbon, Ascorbate and Aldarate Metabolism

1. Deamino-NAD+ nucleotidohydrolase, EC 3.6.1.22, 3.6.1.9
   Deamino-NAD+ + H2O → AMP + 2 H+ + Nicotinate D-ribonucleotide  (cytosol)
   Genes: WP_003803130.1
Subsystem: NAD Metabolism

1. Enolase-phosphatase E1, EC 3.1.3.77
   2,3-diketo-5-methylthio-1-phosphopentane + H2O → 1,2-Dihydroxy-5-(methylthio)pent-1-en-3-one + Phosphate  (cytosol)
Subsystem: Methionine Salvage

1. Formate dehydrogenase, EC 1.2.1.2
   Formate + NAD+ → CO2 + NADH  (cytosol)
   Genes: WP_003803754.1 or (WP_003803748.1 and WP_003803749.1 and WP_059318652.1 and WP_219235656.1) or (WP_003805067.1 and WP_003805069.1 and WP_059318177.1 and WP_153008905.1)
Subsystem: Methane metabolism

1. Galactose-6-phosphate isomerase
   D-Galactose 6-phosphate ⇌ D-Tagatose 6-phosphate  (cytosol)
Subsystem: Galactose metabolism

1. Glutamate synthase (ferredoxin)
   2-Oxoglutarate + 2 Reduced ferredoxin + L-Glutamine + 2 H+ → 2 Oxidized ferredoxin + 2 L-Glutamate  (cytosol)
   Genes: WP_003801681.1
Subsystem: Amino acid metabolism: Alanine, Aspartate and Glutamate metabolism

1. Hydroxymethylglutaryl-CoA lyase, EC 4.1.3.4
   Hydroxymethylglutaryl CoA → Acetoacetate + Acetyl-CoA  (cytosol)
   Genes: WP_003804832.1
2. MECDPDH4E
   2-C-methyl-D-erythritol 2,4-cyclodiphosphate + Reduced ferredoxin + H+ ⇌ Oxidized ferredoxin + 1-hydroxy-2-methyl-2-(E)-butenyl 4-diphosphate + H2O  (cytosol)
   Genes: WP_039942894.1
Subsystem: Terpenoid backbone biosynthesis

1. B-ketoacyl synthetase (palmitate, n-C16:0), EC 2.3.1.41, 2.3.1.85
   Acetyl-CoA + 20 H+ + 7 Malonyl CoA + 14 NADPH → 7 CO2 + 8 CoA + 6 H2O + Hexadecanoate (n-C16:0) + 14 NADP+  (cytosol)
   Genes: WP_039943686.1
Subsystem: Fatty acid elongation

1. R00457
   2-Oxoglutarate + L-Lysine ⇌ L 2 Aminoadipate 6 semialdehyde + L-Glutamate  (cytosol)
Subsystem: L-alpha-aminoadipic acid (L-AAA) biosynthesis

1. Methylmalonate-semialdehyde dehydrogenase (malonic semialdehyde), EC 1.2.1.18, 1.2.1.27
   CoA + Malonate semialdehyde + NAD+ → Acetyl-CoA + CO2 + NADH  (cytosol)
   Genes: WP_131070640.1 or WP_336579269.1
Subsystem: Inositol Metabolism

1. NAPRTase (rev), EC 2.4.2.11
   H+ + Nicotinate + 5-Phospho-alpha-D-ribose 1-diphosphate ⇌ Nicotinate D-ribonucleotide + Diphosphate  (cytosol)
   Genes: WP_003800989.1
Subsystem: Nicotinate and nicotinamide metabolism

1. Ammomnium proton dissociation
   H+ + Ammonia ⇌ Ammonium  (cytosol)
   Genes: none (spontaneous)
Subsystem: Other

1. Nucleoside-triphosphatase (ATP), EC 3.6.1.15, 3.6.1.3, 3.6.1.5, 3.6.1.8, 3.6.3.1, 3.6.3.10, 3.6.3.11, 3.6.3.12, 3.6.3.14, 3.6.3.15, 3.6.3.16, 3.6.3.17, 3.6.3.18, 3.6.3.19, 3.6.3.2, 3.6.3.20, 3.6.3.21, 3.6.3.22, 3.6.3.23, 3.6.3.24, 3.6.3.25, 3.6.3.26, 3.6.3.27, 3.6.3.28, 3.6.3.29, 3.6.3.3, 3.6.3.30, 3.6.3.31, 3.6.3.32, 3.6.3.33, 3.6.3.34, 3.6.3.35, 3.6.3.36, 3.6.3.37, 3.6.3.38, 3.6.3.39, 3.6.3.4, 3.6.3.40, 3.6.3.41, 3.6.3.42, 3.6.3.43, 3.6.3.44, 3.6.3.46, 3.6.3.47, 3.6.3.48, 3.6.3.49, 3.6.3.5, 3.6.3.50, 3.6.3.51, 3.6.3.52, 3.6.3.53, 3.6.3.54, 3.6.3.6, 3.6.3.7, 3.6.3.8, 3.6.3.9, 3.6.4.1, 3.6.4.10, 3.6.4.11, 3.6.4.12, 3.6.4.13, 3.6.4.2, 3.6.4.3, 3.6.4.4, 3.6.4.5, 3.6.4.6, 3.6.4.7, 3.6.4.8, 3.6.4.9
   ATP + H2O → ADP + H+ + Phosphate  (cytosol)
   Genes: WP_003799185.1 or WP_003803323.1
2. ATP maintenance requirement, EC 3.6.1.15, 3.6.1.3, 3.6.1.5
   ATP + H2O → ADP + H+ + Phosphate  (cytosol)
Subsystem: Biomass and maintenance functions

1. Ornithine transport via ABC system, EC 3.6.3.21
   ATP [cytosol] + H2O [cytosol] + Ornithine [extracellular space] → ADP [cytosol] + H+ [cytosol] + Ornithine [cytosol] + Phosphate [cytosol]
   Genes: WP_003800452.1
Subsystem: ORN transport

1. Pantoate---beta-alanine ligase, EC 6.3.2.1
   Beta-Alanine + ATP + (R)-Pantoate → AMP + H+ + (R)-Pantothenate + Diphosphate  (cytosol)
   Genes: WP_003802045.1
Subsystem: Pantothenate and CoA biosynthesis

1. PC2DHG
   Dihydrosirohydrochlorin + NADP+ → H+ + NADPH + Sirohydrochlorin  (cytosol)
   Genes: WP_240209118.1
Subsystem: Porphyrin and chlorophyll metabolism

1. Pyruvate dehydrogenase (lipoamide), EC 1.2.4.1
   H+ + Lipoamide + Pyruvate → S-Acetyldihydrolipoamide + CO2  (cytosol)
   Genes: WP_003799716.1
Subsystem: Gluconeogenesis

1. Pyridoxamine-pyruvic transaminase
   Pyridoxamine + Pyruvate ⇌ L-Alanine + Pyridoxal  (cytosol)
   Genes: WP_003801707.1
2. Pyridoxine oxidase, EC 1.1.3.12, 1.4.3.5
   O2 + Pyridoxine → Hydrogen peroxide + Pyridoxal  (cytosol)
   Genes: WP_003803601.1
Subsystem: Vitamin B6 metabolism

1. Pseudouridylate synthase
   Alpha-D-Ribose 5-phosphate + Uracil → H2O + Pseudouridine 5 phosphate  (cytosol)
   Genes: WP_003804873.1 or WP_059318785.1
Subsystem: Translation

1. Pyridoxal oxidase, EC 1.4.3.5
   2 Hydrogen peroxide + Pyridoxamine → 2 H2O + Ammonium + 0.5 O2 + Pyridoxal  (cytosol)
   Genes: WP_003803601.1
Subsystem: Pyridoxine Metabolism

1. Superoxide dismutase, EC 1.15.1.1
   2 H+ + 2 Superoxide anion → Hydrogen peroxide + O2  (periplasm)
   Genes: WP_003805039.1
Subsystem: superoxide radicals degradation

1. Succinyl-coA reductase (NADPH), EC 1.2.1.76
   H+ + NADPH + Succinyl-CoA ⇌ CoA + NADP+ + Succinic semialdehyde  (cytosol)
   Genes: WP_003803274.1
Subsystem: Oxidoreduction of electron transfer metabolites

1. Ferredoxin-sulfite reductase, EC 1.8.7.1
   6 Reduced ferredoxin + 8 H+ + Sulfite → 6 Oxidized ferredoxin + 3 H2O + Hydrogen sulfide  (cytosol)
Subsystem: Sulfur Cysteine and methionine metabolism

1. Uricase, EC 1.7.3.3
   2 H2O + O2 + Urate → Allantoin + CO2 + Hydrogen peroxide  (cytosol)
   Genes: WP_301605881.1
Subsystem: Nucleotides and nucleic acids

1. Cation Diffusion Facilitator (Cdf) Tcdb:2.A.4.2.3
   Zinc [extracellular space] → Zinc [cytosol]
   Genes: WP_003803929.1 or WP_051010412.1
Subsystem: Channel-type facilitator